EMBL GEMs Phycicoccus dokdonensis DSM 22329: Transport, extracellular
Organism: Phycicoccus dokdonensis DSM 22329
32 reactions and 12 genes.
The model file names no subsystems; reactions are grouped by the subsystem or pathway that their identifiers have in BiGG, VMH, KEGG or MetaCyc, so a group may be only a fragment of its pathway.

1. Acetaldehyde reversible transport
   Acetaldehyde [extracellular space] <-> Acetaldehyde [cytosol]
   Genes: none (spontaneous)

2. L arganine reversible transport via proton symport
   L-Arginine [extracellular space] + H+ [extracellular space] -> L-Arginine [cytosol] + H+ [cytosol]
   Genes: WP_091787799.1

3. ARGtiDF
   L-Arginine [extracellular space] <-> L-Arginine [cytosol]
   Genes: WP_091787799.1

4. Benzoate transport (diffusion)
   Benzoate [extracellular space] <-> Benzoate [cytosol]
   Genes: none (spontaneous)

5. Choline transport via proton symport
   Choline [extracellular space] + H+ [extracellular space] <-> Choline [cytosol] + H+ [cytosol]

6. CO2 transporter via diffusion
   CO2 [extracellular space] <-> CO2 [cytosol]
   Genes: none (spontaneous)

7. Deoxyadenosine transport in via proton symport
   Deoxyadenosine [extracellular space] + H+ [extracellular space] -> Deoxyadenosine [cytosol] + H+ [cytosol]
   Genes: WP_091786145.1

8. Deoxyribose transport via ABC system
   ATP [cytosol] + H2O [cytosol] + Deoxyribose [extracellular space] -> ADP [cytosol] + H+ [cytosol] + Phosphate [cytosol] + Deoxyribose [cytosol]

9. Ethanolamine transport via diffusion  extracellular
   Ethanolamine [extracellular space] <-> Ethanolamine [cytosol]

10. Glyceraldehyde facilitated diffusion
   D-Glyceraldehyde [extracellular space] <-> D-Glyceraldehyde [cytosol]
   Genes: WP_091787283.1

11. Glycerol transport via channel
   Glycerol [cytosol] <-> Glycerol [extracellular space]
   Genes: WP_091787283.1

12. Guanosine transport in via proton symport
   Guanosine [extracellular space] + H+ [extracellular space] -> Guanosine [cytosol] + H+ [cytosol]
   Genes: WP_091786145.1

13. Guanine reversible transport via proton symport
   Guanine [extracellular space] + H+ [extracellular space] -> Guanine [cytosol] + H+ [cytosol]
   Genes: WP_091785743.1

14. H2O transport via diffusion
   H2O [extracellular space] <-> H2O [cytosol]
   Genes: WP_091784863.1 (can also be spontaneous)

15. H2St
   Hydrogen sulfide [extracellular space] <-> Hydrogen sulfide [cytosol]
   Genes: none (spontaneous)

16. Hypoxanthine reversible transport via proton symport
   H+ [extracellular space] + Hypoxanthine [extracellular space] -> H+ [cytosol] + Hypoxanthine [cytosol]
   Genes: WP_091785743.1

17. Potassium reversible transport  via proton symport
   H+ [extracellular space] + Potassium [extracellular space] -> H+ [cytosol] + Potassium [cytosol]
   Genes: WP_091786570.1

18. Lactose transport via proton symport
   H+ [extracellular space] + Lactose [extracellular space] <-> H+ [cytosol] + Lactose [cytosol]
   Genes: WP_091785755.1

19. LYStiDF
   L-Lysine [extracellular space] <-> L-Lysine [cytosol]
   Genes: WP_091787799.1

20. Methanol diffusion
   Methanol [extracellular space] <-> Methanol [cytosol]

21. Sodium proton antiporter  HNA is 11
   Sodium [cytosol] + H+ [extracellular space] -> H+ [cytosol] + Sodium [extracellular space]
   Genes: WP_091784715.1

22. Ammonia reversible transport
   Ammonium [extracellular space] <-> Ammonium [cytosol]
   Genes: WP_091780764.1 (can also be spontaneous)

23. O2 transport  diffusion
   O2 [extracellular space] <-> O2 [cytosol]
   Genes: none (spontaneous)

24. Ornithine transport via diffusion
   Ornithine [extracellular space] <-> Ornithine [cytosol]
   Genes: WP_091787799.1

25. Pantothenate reversible transport via proton symport
   H+ [extracellular space] + (R)-Pantothenate [extracellular space] <-> H+ [cytosol] + (R)-Pantothenate [cytosol]
   Genes: WP_091788193.1

26. L proline reversible transport via proton symport
   H+ [extracellular space] + L-Proline [extracellular space] <-> H+ [cytosol] + L-Proline [cytosol]
   Genes: WP_091780363.1

27. Pyridoxine transport via diffusion
   Pyridoxine [extracellular space] <-> Pyridoxine [cytosol]

28. Spermidine transport out via proton antiport
   Spermidine [cytosol] + H+ [extracellular space] -> H+ [cytosol] + Spermidine [extracellular space]

29. Succinate transport via proton symport
   H+ [extracellular space] + Succinate [extracellular space] <-> H+ [cytosol] + Succinate [cytosol]
   Genes: WP_091781011.1

30. Thiamine transport in via proton symport
   H+ [extracellular space] + Thiamin [extracellular space] -> H+ [cytosol] + Thiamin [cytosol]

31. Urea transport via facilitate diffusion
   Urea [extracellular space] <-> Urea [cytosol]
   Genes: WP_091787283.1

32. Xanthosine transport in via proton symport
   H+ [extracellular space] + Xanthosine [extracellular space] <-> H+ [cytosol] + Xanthosine [cytosol]
   Genes: WP_091786145.1

Genes: WP_091787799.1, WP_091786145.1, WP_091787283.1, WP_091785743.1, WP_091784863.1, WP_091786570.1, WP_091785755.1, WP_091784715.1, WP_091780764.1, WP_091788193.1, WP_091780363.1, WP_091781011.1